A KEGG organism pathway
Organism: Aptenodytes forsteri (emperor penguin) (Eukaryotes > Animals > Birds > other Neoaves)
Genes are placed on KEGG's reference pathway by orthology. The organism may not use every step.
Only part of this genome's gene assignments is listed here.

[Interactions and regulation (reference wiring, genes placed by orthology)]
- NECTIN1/NECTIN3/NECTIN4 binds NECTIN1/NECTIN3/NECTIN4.
- NECTIN1/NECTIN3/NECTIN4 activates PARD3.
- NECTIN1/NECTIN3/NECTIN4 acts indirectly on SRC.
- SRC activates FARP2 by phosphorylation.
- SRC acts indirectly on RAC2/RAC3/103900882 [RAC1].
- FARP2 activates CDC42.
- CDC42 activates WASL and IQGAP1.
- CDC42 acts indirectly on RAC2/RAC3/103900882 [RAC1].
- WASL activates ACTG1/ACTB/103898570 [ACTB_G1].
- ACTG1/ACTB/103898570 [ACTB_G1] binds ACTN1/103904804 [ACTN1_4], VCL, TJP1 and CTNNA1/CTNNA3/103908339 [CTNNA].
- ACTN1/103904804 [ACTN1_4] binds LMO7 and SSX2IP.
- LMO7 binds AFDN.
- AFDN binds NECTIN1/NECTIN3/NECTIN4.
- AFDN activates ACTG1/ACTB/103898570 [ACTB_G1].
- SSX2IP binds AFDN.
- CTNNA1/CTNNA3/103908339 [CTNNA] binds ACTN1/103904804 [ACTN1_4], VCL and CTNNB1.
- VCL binds SORBS1.
- SORBS1 binds AFDN.
- IQGAP1 activates ACTG1/ACTB/103898570 [ACTB_G1].
- RAC2/RAC3/103900882 [RAC1] activates IQGAP1 and the complex of WASF2 group (WASF2, WASF1, WASF3, 103894133 [WASF3]) + BAIAP2.
- The complex of WASF2 group + BAIAP2 activates ACTG1/ACTB/103898570 [ACTB_G1].
- CTNND1 activates CDC42 group (CDC42, RAC2, RAC3, 103900882 [RAC1]).
- CDC42 group inhibits IQGAP1.
- ACP1 activates CTNNB1 by dephosphorylation.
- PTPRM activates CTNNB1 and CTNND1 by dephosphorylation.
- CDH1 binds CDH1 and CTNNB1.
- CSNK2A1/CSNK2A2/103893281 [CSNK2A] activates CTNNB1 by phosphorylation.
- RHOA activates ACTG1/ACTB/103898570 [ACTB_G1].
- PTPRB activates CTNNB1 by dephosphorylation.
- PTPRF activates CTNNB1 by dephosphorylation.
- PTPN1 activates CTNNB1 by dephosphorylation.
- PTPN6 activates CTNND1 by dephosphorylation.
- PTPRJ activates CTNND1 by dephosphorylation.
- CTNND1 inhibits RHOA.
- TCF7 group (TCF7, TCF7L1, TCF7L2, LEF1) binds CTNNB1.
- IGF1R inhibits CTNNB1 by phosphorylation.
- CTNNB1 activates CTNNB1.
- CDH1 dissociates from CDH1 and CTNNB1.
- IQGAP1 inhibits CTNNB1.
- SRC inhibits CTNNB1 by phosphorylation.
- YES1 inhibits CTNND1 by phosphorylation.
- YES1 activates FYN and FER by phosphorylation.
- FER inhibits CTNNB1 and CTNND1 by phosphorylation.
- FYN inhibits CTNNB1 and CTNND1 by phosphorylation.
- CTNNA1/CTNNA3/103908339 [CTNNA] dissociates from CTNNB1 and ACTG1/ACTB/103898570 [ACTB_G1].
- CTNNA1/CTNNA3/103908339 [CTNNA] binds TJP1 and AFDN.
- ACTG1/ACTB/103898570 [ACTB_G1] binds AFDN.
- CDH5 binds CDH5.
- CDH5 binds CTNNB1.
- CTNNB1 binds CCM2.
- CCM2 binds PDCD10 and SMURF1/SMURF2.
- SMURF1/SMURF2 inhibits RHOA by ubiquitination.
- RHOA activates ROCK1/ROCK2.
- ROCK1/ROCK2 activates MYL2 group (MYL2, MYL9, MYL10, 103895146 [MYL5], 103902987 [MYL12], 103902988 [MYL12], 103902989 [MYL12]) by phosphorylation.
- MET inhibits CTNND1 and CTNNB1 by phosphorylation.
- EGFR inhibits CTNND1 and CTNNB1 by phosphorylation.
- EGFR acts indirectly on MAPK1.
- MAPK1 acts indirectly on SNAI2.
- FGFR1 acts indirectly on SNAI1.
- TGFBR2/TGFBR1/103908596 [TGFBR2] acts indirectly on SNAI1 and the complex of SMAD4 + SMAD3.
- HEG1 binds KRIT1.
- KRIT1 binds CCM2 and RAP1A/RAP1B.
- RAP1A/RAP1B binds RADIL.
- ARHGAP29 inhibits RHOA.
- MAP3K7 activates NLK by phosphorylation.

[Genes]
- CTNNB1 (103907989): catenin beta 1 [K02105]
- TCF7 (103904439): transcription factor 7 [K02620]
- 103893281: casein kinase II subunit alpha [K03097; EC 2.7.11.1]
- CSNK2A1 (103901800): casein kinase II subunit alpha [K03097; EC 2.7.11.1]
- CSNK2A2 (103908419): casein kinase II subunit alpha [K03097; EC 2.7.11.1]
- PARD3 (103898418): partitioning defective protein 3 [K04237]
- RAP1A (103893569): Ras-related protein Rap-1A [K04353]
- EGFR (103895453): epidermal growth factor receptor isoform X1 [K04361; EC 2.7.10.1]
- FGFR1 (103897295): fibroblast growth factor receptor 1 [K04362; EC 2.7.10.1]
- MAPK1 (103900168): LOW QUALITY PROTEIN: mitogen-activated protein kinase 1 [K04371; EC 2.7.11.24]
- TGFBR2 (103906690): TGF-beta receptor type-2 [K04388; EC 2.7.11.30]
- 103908596: TGF-beta receptor type-2-like [K04388; EC 2.7.11.30]
- 103900882: ras-related C3 botulinum toxin substrate 1 [K04392]
- CDC42 (103906913): cell division control protein 42 homolog isoform X1 [K04393]
- MAP3K7 (103901093): mitogen-activated protein kinase kinase kinase 7 [K04427; EC 2.7.11.25]
- NLK (103898065): LOW QUALITY PROTEIN: serine/threonine-protein kinase NLK [K04468; EC 2.7.11.24]
- TCF7L1 (103904221): transcription factor 7-like 1 [K04490]
- TCF7L2 (103897740): transcription factor 7-like 2 [K04491]
- LEF1 (103894233): lymphoid enhancer-binding factor 1 [K04492]
- CREBBP (103897473): CREB-binding protein [K04498; EC 2.3.1.48]
- EP300 (103907771): histone acetyltransferase p300 isoform X1 [K04498; EC 2.3.1.48]
- SMAD4 (103894433): mothers against decapentaplegic homolog 4 isoform X1 [K04501]
- RHOA (103903303): transforming protein RhoA [K04513]
- ROCK1 (103904234): rho-associated protein kinase 1 isoform X2 [K04514; EC 2.7.11.39]
- INSR (103902914): insulin receptor [K04527; EC 2.7.10.1]
- TGFBR1 (103907675): TGF-beta receptor type-1 [K04674; EC 2.7.11.30]
- SMURF1 (103905003): E3 ubiquitin-protein ligase SMURF1 [K04678; EC 2.3.2.26]
- SMURF2 (103905898): E3 ubiquitin-protein ligase SMURF2 [K04678; EC 2.3.2.26]
- IGF1R (103900344): insulin-like growth factor 1 receptor [K05087; EC 2.7.10.1]
- MET (103905227): proto-oncogene tyrosine-protein kinase Met [K05099; EC 2.7.10.1]
- BAIAP2 (103896895): brain-specific angiogenesis inhibitor 1-associated protein 2 [K05627]
- CDH1 (103907312): cadherin-1 [K05689]
- CTNND1 (103908506): catenin (cadherin-associated protein), delta 1 [K05690]
- CTNNA1 (103893900): catenin alpha [K05691]
- CTNNA3 (103908193): catenin alpha [K05691]
- 103908339: catenin alpha [K05691]
- 103898570: actin, cytoplasmic type 5 [K05692]
- ACTG1 (103902451): actin, cytoplasmic 2 [K05692]
- ACTB (103904881): actin, cytoplasmic 1 isoform X1 [K05692]
- PTPRM (103902977): receptor-type tyrosine-protein phosphatase mu [K05693; EC 3.1.3.48]
- PTPRB (103893915): receptor-type tyrosine-protein phosphatase beta [K05694; EC 3.1.3.48]
- PTPRF (103905570): receptor-type tyrosine-protein phosphatase F [K05695; EC 3.1.3.48]
- PTPN1 (103894647): tyrosine-protein phosphatase non-receptor type 1 [K05696; EC 3.1.3.48]
- PTPN6 (103905456): tyrosine-protein phosphatase non-receptor type 6 [K05697; EC 3.1.3.48]
- PTPRJ (103906824): receptor-type tyrosine-protein phosphatase eta [K05698; EC 3.1.3.48]
- ACTN1 (103898910): alpha-actinin-1 isoform X1 [K05699]
- 103904804: alpha-actinin-4 [K05699]
- VCL (103897805): vinculin isoform X1 [K05700]
- TJP1 (103899804): tight junction protein ZO-1 isoform X1 [K05701]
- AFDN (103900957): afadin [K05702]
- FYN (103907054): tyrosine-protein kinase Fyn isoform X1 [K05703; EC 2.7.10.2]
- SRC (103895827): LOW QUALITY PROTEIN: proto-oncogene tyrosine-protein kinase Src [K05704; EC 2.7.10.2]
- YES1 (103904236): tyrosine-protein kinase Yes [K05705; EC 2.7.10.2]
- SNAI2 (103904203): snail 2 [K05706]
- SNAI1 (103894669): snail 1 [K05707]
- WASF2 (103896407): WAS protein family, member 2 [K05748]
- WASF1 (103907062): WAS protein family, member 1 [K05753]
- NECTIN1 (103905169): nectin-1 [K06081]
- FARP2 (103903086): FERM, RhoGEF and pleckstrin domain protein 2 [K06082]
- 103894133: WAS protein family, member 3 [K06083]
- WASF3 (103907968): WAS protein family, member 3 [K06083]
- LMO7 (103900936): F-box protein 20 [K06084]
- SSX2IP (103894663): afadin- and alpha-actinin-binding protein isoform X1 [K06085]
- SORBS1 (103897607): sorbin and SH3 domain containing protein 1 [K06086]
- CDH5 (103901894): cadherin-5 [K06533]
- NECTIN3 (103895097): nectin-3 [K06592]
- NECTIN4 (103900541): poliovirus receptor-related 4 [K06593]
- RAP1B (103893929): ras-related protein Rap-1b [K07836]
- RAC2 (103907729): Ras-related C3 botulinum toxin substrate 2 [K07860]
- RAC3 (103899000): Ras-related C3 botulinum toxin substrate 3 [K07861]
- FER (103903055): tyrosine-protein kinase Fer [K08889; EC 2.7.10.2]
- MYL2 (103902775): myosin regulatory light chain 2 [K10351]
- 103895146: myosin regulatory light chain 5 [K12753]
- MYL9 (103902233): myosin regulatory light polypeptide 9 [K12755]
- MYL10 (103895690): myosin regulatory light chain 10 [K12756]
- 103902987: myosin regulatory light chain 2, smooth muscle minor isoform [K12757]
- 103902988: myosin regulatory light chain 2, smooth muscle minor isoform [K12757]
- 103902989: myosin regulatory light chain 2, smooth muscle minor isoform [K12757]
- ACP1 (103895875): low molecular weight phosphotyrosine protein phosphatase [K14394; EC 3.1.3.2, 3.1.3.48]
- IQGAP1 (103899818): ras GTPase-activating-like protein IQGAP1 [K16848]
- ROCK2 (103895854): LOW QUALITY PROTEIN: rho-associated protein kinase 2 [K17388; EC 2.7.11.39]
- KRIT1 (103895928): Krev interaction trapped protein 1 [K17705]
- PDCD10 (103899971): programmed cell death protein 10 [K18269]
- ARHGAP29 (103908136): rho GTPase-activating protein 29 [K20644]
- SMAD3 (103899850): mothers against decapentaplegic homolog 3 [K23605]
- WASL (103905205): neural Wiskott-Aldrich syndrome protein [K23612]
- HEG1 (103908600): protein HEG [K24472]
- CCM2 (103903244): cerebral cavernous malformations 2 [K26416]
- RADIL (103904999): Ras-associating and dilute domain-containing protein [K26418]

This pathway is Adherens junction - Aptenodytes forsteri (emperor penguin).
KEGG pathway afor04520
Class: Cellular Processes > Cellular community - eukaryotes

Cell-cell adherens junctions (AJs), the most common type of intercellular adhesions, are important for maintaining tissue architecture and cell polarity and can limit cell movement and proliferation. At AJs, E-cadherin serves as an essential cell adhesion molecules (CAMs). The cytoplasmic tail binds beta-catenin, which in turn binds alpha-catenin. Alpha-catenin is associated with F-actin bundles directly and indirectly. The integrity of the cadherin-catenin complex is negatively regulated by phosphorylation of beta-catenin by receptor tyrosine kinases (RTKs) and cytoplasmic tyrosine kinases (Fer, Fyn, Yes, and Src), which leads to dissociation of the cadherin-catenin complex. Integrity of this complex is positively regulated by beta -catenin phosphorylation by casein kinase II, and dephosphorylation by protein tyrosine phosphatases. Changes in the phosphorylation state of beta-catenin affect cell-cell adhesion, cell migration and the level of signaling beta-catenin. Wnt signaling acts as a positive regulator of beta-catenin by inhibiting beta-catenin degradation, which stabilizes beta-catenin, and causes its accumulation. Cadherin may acts as a negative regulator of signaling beta-catenin as it binds beta-catenin at the cell surface and thereby sequesters it from the nucleus. Nectins also function as CAMs at AJs, but are more highly concentrated at AJs than E-cadherin. Nectins transduce signals through Cdc42 and Rac, which reorganize the actin cytoskeleton, regulate the formation of AJs, and strengthen cell-cell adhesion.
